# Ascorbate and aldarate metabolism - Bradyrhizobium septentrionale
KEGG pathway bsep00053
Organism: Bradyrhizobium septentrionale (Prokaryotes > Bacteria > Alphaproteobacteria > Bradyrhizobium)
The steps and any description are KEGG's general ones. This genome's genes are matched to them by orthology.
Class: Metabolism > Carbohydrate metabolism

## UDP-GlcA/GalA biosynthesis, UDP-Glc => UDP-GlcA => UDP-GalA (module M00999, complete in this genome)
1) UDP-glucose => UDP-glucuronate. UDP-glucose + H2O + 2 NAD+ <=> UDP-glucuronate + 2 NADH + 2 H+ (R00286, EC 1.1.1.22). Catalysed by UDPglucose 6-dehydrogenase: HAP48_0031665.
2) UDP-glucuronate <=> UDP-D-galacturonate (R01385, EC 5.1.3.6). Catalysed by UDP-glucuronate 4-epimerase: HAP48_0031425.

## Further reactions
L-Gulonate <=> L-Gulono-1,4-lactone. L-Gulono-1,4-lactone + H2O <=> L-Gulonate (R02933, EC 3.1.1.17). Catalysed by gluconolactonase: HAP48_0006625, HAP48_0007080, HAP48_0007725, HAP48_0029895, HAP48_0030005, HAP48_0030680.
L-Galactose => L-Galactono-1,4-lactone. L-Galactose + NAD+ <=> L-Galactono-1,4-lactone + NADH + H+ (R07675, EC 1.1.1.122). Catalysed by D-threo-aldose 1-dehydrogenase: HAP48_0007765.
D-Glucuronolactone <=> D-Glucarate. D-Glucuronolactone + NAD+ + 2 H2O <=> D-Glucarate + NADH + H+ (R02957, EC 1.2.1.3). Catalysed by aldehyde dehydrogenase (NAD+): HAP48_0021510, HAP48_0029930, HAP48_0030000, HAP48_0033185.
D-Glucarate <=> 5-Dehydro-4-deoxy-D-glucarate. D-Glucarate <=> 5-Dehydro-4-deoxy-D-glucarate + H2O (R02752, EC 4.2.1.40). Catalysed by glucarate dehydratase: gudD (HAP48_0007430).
5-Dehydro-4-deoxy-D-glucarate <=> 2,5-Dioxopentanoate. 5-Dehydro-4-deoxy-D-glucarate <=> 2,5-Dioxopentanoate + H2O + CO2 (R02279, EC 4.2.1.41). Catalysed by 5-dehydro-4-deoxyglucarate dehydratase: kdgD (HAP48_0007425).
2,5-Dioxopentanoate <=> 2-Oxoglutarate. 2,5-Dioxopentanoate + NADP+ + H2O <=> 2-Oxoglutarate + NADPH + H+ (R00264, EC 1.2.1.3). Catalysed by aldehyde dehydrogenase (NAD+): HAP48_0021510, HAP48_0029930, HAP48_0030000, HAP48_0033185.
D-Glucarate <=> 2-Dehydro-3-deoxy-D-glucarate. D-Glucarate <=> 2-Dehydro-3-deoxy-D-glucarate + H2O (R08056, EC 4.2.1.40). Catalysed by glucarate dehydratase: gudD.
2-Dehydro-3-deoxy-L-arabinonate <=> 2,5-Dioxopentanoate. 2-Dehydro-3-deoxy-L-arabinonate <=> 2,5-Dioxopentanoate + H2O (R02278, EC 4.2.1.43). Catalysed by 2-keto-3-deoxy-L-arabinonate dehydratase: HAP48_0019235.
D-Galacturonate => D-Galactaro-1,5-lactone. D-Galacturonate + NAD+ <=> D-Galactaro-1,5-lactone + NADH + H+ (R10841, EC 1.1.1.203). Catalysed by uronate dehydrogenase: HAP48_0030010, HAP48_0044430.
D-Galactarate <=> 5-Dehydro-4-deoxy-D-glucarate. D-Galactarate <=> 5-Dehydro-4-deoxy-D-glucarate + H2O (R05608, EC 4.2.1.42). Catalysed by galactarate dehydratase: garD (HAP48_0007445).

## Modules complete in this genome
UDP-GlcA/GalA biosynthesis, UDP-Glc => UDP-GlcA => UDP-GalA (M00999)
